A KEGG organism pathway
Organism: Mesorhizobium japonicum MAFF 303099 (Prokaryotes > Bacteria > Alphaproteobacteria > Mesorhizobium)
Derived from the reference map by orthology, which does not show that the pathway is active here.

Reactions:
- L-Tyrosine => L-Tyrosyl-tRNA(Tyr). ATP + L-Tyrosine + tRNA(Tyr) <=> AMP + Diphosphate + L-Tyrosyl-tRNA(Tyr) (R02918, EC 6.1.1.1). Catalysed by tyrosyl-tRNA synthetase: mll0007.
- L-Alanine => L-Alanyl-tRNA. ATP + L-Alanine + tRNA(Ala) <=> AMP + Diphosphate + L-Alanyl-tRNA (R03038, EC 6.1.1.7). Catalysed by alanyl-tRNA synthetase: mlr0032.
- L-Arginine => L-Arginyl-tRNA(Arg). ATP + L-Arginine + tRNA(Arg) <=> AMP + Diphosphate + L-Arginyl-tRNA(Arg) (R03646, EC 6.1.1.19). Catalysed by arginyl-tRNA synthetase: mll1091.
- L-Asparaginyl-tRNA(Asn) => L-Aspartyl-tRNA(Asn). L-Asparaginyl-tRNA(Asn) + L-Glutamate + Orthophosphate + ADP <=> L-Aspartyl-tRNA(Asn) + L-Glutamine + ATP + H2O (R04212, EC 6.3.5.6). Catalysed by aspartyl-tRNA(Asn)/glutamyl-tRNA(Gln) amidotransferase subunit A: mll0675, mll3370, mlr6081, mlr9017; aspartyl-tRNA(Asn)/glutamyl-tRNA(Gln) amidotransferase subunit B: mlr0190; aspartyl-tRNA(Asn)/glutamyl-tRNA(Gln) amidotransferase subunit C: msl0677.
- L-Cysteine => L-Cysteinyl-tRNA(Cys). ATP + L-Cysteine + tRNA(Cys) <=> AMP + Diphosphate + L-Cysteinyl-tRNA(Cys) (R03650, EC 6.1.1.16). Catalysed by cysteinyl-tRNA synthetase: mlr7799.
- Glutaminyl-tRNA => L-Glutamyl-tRNA(Gln). Glutaminyl-tRNA + L-Glutamate + Orthophosphate + ADP <=> L-Glutamyl-tRNA(Gln) + L-Glutamine + ATP + H2O (R03905, EC 6.3.5.7). Catalysed by aspartyl-tRNA(Asn)/glutamyl-tRNA(Gln) amidotransferase subunit A: mll0675, mll3370, mlr6081, mlr9017; aspartyl-tRNA(Asn)/glutamyl-tRNA(Gln) amidotransferase subunit B: mlr0190; aspartyl-tRNA(Asn)/glutamyl-tRNA(Gln) amidotransferase subunit C: msl0677.
- Glycine => Glycyl-tRNA(Gly). ATP + Glycine + tRNA(Gly) <=> AMP + Diphosphate + Glycyl-tRNA(Gly) (R03654, EC 6.1.1.14). Catalysed by glycyl-tRNA synthetase alpha chain: mlr7434; glycyl-tRNA synthetase beta chain: mlr7435.
- L-Histidine => L-Histidyl-tRNA(His). ATP + L-Histidine + tRNA(His) <=> AMP + Diphosphate + L-Histidyl-tRNA(His) (R03655, EC 6.1.1.21). Catalysed by histidyl-tRNA synthetase: mlr6928.
- L-Isoleucine => L-Isoleucyl-tRNA(Ile). ATP + L-Isoleucine + tRNA(Ile) <=> AMP + Diphosphate + L-Isoleucyl-tRNA(Ile) (R03656, EC 6.1.1.5). Catalysed by isoleucyl-tRNA synthetase: mlr8250.
- L-Leucine => L-Leucyl-tRNA. ATP + L-Leucine + tRNA(Leu) <=> AMP + Diphosphate + L-Leucyl-tRNA (R03657, EC 6.1.1.4). Catalysed by leucyl-tRNA synthetase: mll4077.
- L-Lysine => L-Lysyl-tRNA. ATP + L-Lysine + tRNA(Lys) <=> AMP + Diphosphate + L-Lysyl-tRNA (R03658, EC 6.1.1.6). Catalysed by lysyl-tRNA synthetase, class I: mll5634.
- L-Methionine => L-Methionyl-tRNA. ATP + L-Methionine + tRNA(Met) <=> AMP + Diphosphate + L-Methionyl-tRNA (R03659, EC 6.1.1.10). Catalysed by methionyl-tRNA synthetase: mll0419, mlr5926.
- L-Methionyl-tRNA + 10-Formyltetrahydrofolate <=> Tetrahydrofolate + N-Formylmethionyl-tRNA (R03940, EC 2.1.2.9). Catalysed by methionyl-tRNA formyltransferase: mll4854.
- L-Phenylalanine => L-Phenylalanyl-tRNA(Phe). ATP + L-Phenylalanine + tRNA(Phe) <=> AMP + Diphosphate + L-Phenylalanyl-tRNA(Phe) (R03660, EC 6.1.1.20). Catalysed by phenylalanyl-tRNA synthetase alpha chain: mll5055; phenylalanyl-tRNA synthetase beta chain: mll5053.
- L-Proline => L-Prolyl-tRNA(Pro). ATP + L-Proline + tRNA(Pro) <=> AMP + Diphosphate + L-Prolyl-tRNA(Pro) (R03661, EC 6.1.1.15). Catalysed by prolyl-tRNA synthetase: mll1344.
- L-Serine => L-Seryl-tRNA(Ser). ATP + L-Serine + tRNA(Ser) <=> AMP + Diphosphate + L-Seryl-tRNA(Ser) (R03662, EC 6.1.1.11). Catalysed by seryl-tRNA synthetase: mll1081.
- L-Threonine => L-Threonyl-tRNA(Thr). ATP + L-Threonine + tRNA(Thr) <=> AMP + Diphosphate + L-Threonyl-tRNA(Thr) (R03663, EC 6.1.1.3). Catalysed by threonyl-tRNA synthetase: mll0914.
- L-Tryptophan => L-Tryptophanyl-tRNA(Trp). ATP + L-Tryptophan + tRNA(Trp) <=> AMP + Diphosphate + L-Tryptophanyl-tRNA(Trp) (R03664, EC 6.1.1.2). Catalysed by tryptophanyl-tRNA synthetase: mll5317.
- L-Valine => L-Valyl-tRNA(Val). ATP + L-Valine + tRNA(Val) <=> AMP + Diphosphate + L-Valyl-tRNA(Val) (R03665, EC 6.1.1.9). Catalysed by valyl-tRNA synthetase: mll1104.
- L-Aspartate => L-Aspartyl-tRNA(Asp). tRNA(Asp) + L-Aspartate + ATP <=> L-Aspartyl-tRNA(Asp) + Diphosphate + AMP (R05577, EC 6.1.1.12). Catalysed by aspartyl-tRNA synthetase: mlr8358.
- L-Glutamate => L-Glutamyl-tRNA(Glu). tRNA(Glu) + L-Glutamate + ATP <=> L-Glutamyl-tRNA(Glu) + Diphosphate + AMP (R05578, EC 6.1.1.17). Catalysed by glutamyl-tRNA synthetase: mll0813, mlr0628.
- L-Serine => L-Seryl-tRNA(Sec). ATP + L-Serine + tRNA(Sec) <=> AMP + Diphosphate + L-Seryl-tRNA(Sec) (R08218, EC 6.1.1.11). Catalysed by seryl-tRNA synthetase: mll1081.

Other genes on the map:
- trnA-CGC: trnA-CGC [K14218]
- trnA-GGC: trnA-GGC [K14218]
- trnA-TGC-1: trnA-TGC [K14218]
- trnA-TGC-2: trnA-TGC [K14218]
- trnR-ACG: trnR-ACG [K14219]
- trnR-CCG: trnR-CCG [K14219]
- trnR-CCT: trnR-CCT [K14219]
- trnR-TCT: trnR-TCT [K14219]
- trnN-GTT: trnN-GTT [K14220]
- trnD-GTC: trnD-GTC [K14221]
- trnC-GCA: trnC-GCA [K14222]
- trnQ-CTG: trnQ-CTG [K14223]
- trnQ-TTG-1: trnQ-TTG [K14223]
- trnQ-TTG-2: trnQ-TTG [K14223]
- trnE-CTC: trnE-CTC [K14224]
- trnE-TTC: trnE-TTC [K14224]
- trnG-CCC: trnG-CCC [K14225]
- trnG-GCC: trnG-GCC [K14225]
- trnG-TCC: trnG-TCC [K14225]
- trnH-GTG: trnH-GTG [K14226]
- trnI-GAT-1: trnI-GAT [K14227]
- trnI-GAT-2: trnI-GAT [K14227]
- trnL-CAA: trnL-CAA [K14228]
- trnL-CAG: trnL-CAG [K14228]
- trnL-GAG: trnL-GAG [K14228]
- trnL-TAA: trnL-TAA [K14228]
- trnL-TAG: trnL-TAG [K14228]
- trnK-CTT: trnK-CTT [K14229]
- trnK-TTT: trnK-TTT [K14229]
- trnM-CAT-1: trnM-CAT [K14230]
- trnM-CAT-2: trnM-CAT [K14230]
- trnM-CAT-3: trnM-CAT [K14230]
- trnM-CAT-4: trnM-CAT [K14230]
- trnF-GAA: trnF-GAA [K14231]
- trnP-CGG: trnP-CGG [K14232]
- trnP-GGG: trnP-GGG [K14232]
- trnP-TGG: trnP-TGG [K14232]
- trnS-CGA: trnS-CGA [K14233]
- trnS-GCT: trnS-GCT [K14233]
- trnS-GGA: trnS-GGA [K14233]
- trnS-TGA: trnS-TGA [K14233]
- trnT-CGT: trnT-CGT [K14234]
- trnT-GGT: trnT-GGT [K14234]
- trnT-TGT: trnT-TGT [K14234]
- trnW-CCA: trnW-CCA [K14235]
- trnY-GTA: trnY-GTA [K14236]
- trnV-CAC: trnV-CAC [K14237]
- trnV-GAC: trnV-GAC [K14237]
- trnV-TAC: trnV-TAC [K14237]
- trnI-TAT: trnI-TAT

This pathway is Aminoacyl-tRNA biosynthesis - Mesorhizobium japonicum MAFF 303099.
KEGG pathway mlo00970
Class: Genetic Information Processing > Translation
